Organism: Oryza brachyantha
Source: MapMan bin assignment (PLAZA 5.0)

Genes assigned to this bin (1):
- LOC102714808 (dihydropyrimidine dehydrogenase (NADP(+)), chloroplastic)

MapMan bin: Nucleotide metabolism > pyrimidines > catabolism > dihydropyrimidine dehydrogenase (PYD1)
Identifier: 6.2.4.3
Parent bin: Nucleotide metabolism > pyrimidines > catabolism
